One subsystem of KBase model GCF_001578105.1, a genome-scale metabolic model of Martelella sp. AD-3: 14 reactions and 11 genes.
The model file names no subsystems; reactions are grouped by the subsystem or pathway that their identifiers have in BiGG, VMH, KEGG or MetaCyc, so a group may be only a fragment of its pathway.

- 2-Oxoglutarate + L-Tyrosine <=> L-Glutamate + p-hydroxyphenylpyruvate in the cytosol. L-Tyrosine:2-oxoglutarate aminotransferase (EC 2.6.1.1, 2.6.1.5, 2.6.1.57), encoded by (AZF01_RS16060 and AZF01_RS11580 and AZF01_RS04655 and AZF01_RS01000) or (AZF01_RS01420 and AZF01_RS11975).
- Chorismate => Isochorismate in the cytosol. Chorismate hydroxymutase (EC 5.4.4.2, 5.4.99.6), no gene assigned.
- SHCHC => H2O + Succinylbenzoate in the cytosol. (1R,6R)-6-hydroxy-2-succinylcyclohexa-2,4-diene-1-carboxylate hydrolyase (2-succinylbenzoate-forming) (EC 4.2.1.113), no gene assigned.
- ATP + CoA + Succinylbenzoate => PPi + AMP + H+ + Succinylbenzoyl-CoA in the cytosol. O-Succinylbenzoate:CoA ligase (AMP-forming) (EC 6.2.1.26), no gene assigned.
- Succinylbenzoyl-CoA => CoA + 1-4-Dihydroxy-2-naphthoate in the cytosol. O-Succinylbenzoyl-CoA 1,4-dihydroxy-2-naphthoate-lyase (EC 4.1.3.36), no gene assigned.
- Chorismate => Pyruvate + 4-Hydroxybenzoate in the cytosol. chorismate pyruvate-lyase (4-hydroxybenzoate-forming) (EC 4.1.3.40), no gene assigned.
- 4-Hydroxybenzoate + Solanesyl diphosphate <=> PPi + H+ + Nonaprenyl-4-hydroxybenzoate in the cytosol. solanesyl-diphosphate:4-hydroxybenzoate nonaprenyltransferase (EC 2.5.1.39), encoded by AZF01_RS02045.
- 4-Hydroxybenzoate + Farnesylfarnesylgeraniol => PPi + H+ + 3-Octaprenyl-4-hydroxybenzoate in the cytosol. all-trans-octaprenyl-diphosphate:4-hydroxybenzoate 3-octaprenyltransferase (EC 2.5.1.-, 2.5.1.39), encoded by AZF01_RS02045.
- H+ + 3-Octaprenyl-4-hydroxybenzoate => CO2 + 2-Octaprenylphenol in the cytosol. 3-octaprenyl-4-hydroxybenzoate carboxy-lyase (EC 4.1.1.-), encoded by AZF01_RS15295 or AZF01_RS03605.
- NADPH + O2 + H+ + 2-Octaprenylphenol => H2O + NADP + 2-Octaprenyl-6-hydroxyphenol in the cytosol. rxn03394 (EC 1.14.13.-), encoded by AZF01_RS13930.
- S-Adenosyl-L-methionine + 2-Octaprenyl-6-hydroxyphenol <=> S-Adenosyl-homocysteine + H+ + 2-Octaprenyl-6-methoxyphenol in the cytosol. S-adenosyl-L-methionine:3-(all-trans-octaprenyl)benzene-1,2-diol 2-O-methyltransferase (EC 2.1.1.222), encoded by AZF01_RS16950.
- S-Adenosyl-L-methionine + 2-Octaprenyl-3-methyl-5-hydroxy-6-methoxy-1,4-benzoquinone <=> S-Adenosyl-homocysteine + H+ + Ubiquinone-8 in the cytosol. 3-demethylubiquinone-9 3-o-methyltransferase (EC 2.1.1.64), encoded by AZF01_RS16950.
- S-Adenosyl-L-methionine + 2-Octaprenyl-6-methoxy-1,4-benzoquinone => S-Adenosyl-homocysteine + H+ + 2-Octaprenyl-3-methyl-6-methoxy-1,4-benzoquinone in the cytosol. rxn03397_c0 (EC 2.1.1.201), no gene assigned.
- NADPH + O2 + H+ + 2-Octaprenyl-3-methyl-6-methoxy-1,4-benzoquinone => H2O + NADP + 2-Octaprenyl-3-methyl-5-hydroxy-6-methoxy-1,4-benzoquinone in the cytosol. 2-Octaprenyl-3-methyl-6-methoxy-1,4-benzoquinone ,NADPH2:oxygen oxidoreductase (EC 1.14.13.-), no gene assigned.

Subsystem: Ubiquinone and other terpenoid-quinone biosynthesis